698961.3 (emmamglass/Gardnerella_Pangenome): Porphyrin and chlorophyll metabolism
Organism: Gardnerella bretellae
16 reactions and 15 genes.
The model file names no subsystems; reactions are grouped by the subsystem or pathway that their identifiers have in BiGG, VMH, KEGG or MetaCyc, so a group may be only a fragment of its pathway.
Gene identifiers with a prefix, such as lmh:LMHCC_1455, appear to be sequence matches in KEGG and can belong to other species.

- S-Adenosyl-L-methionine + Cobalt-precorrin 6B <-> Cobalt-precorrin 7 + S-Adenosyl-homocysteine + H+ in the cytosol. rxn07588 (EC 2.1.1.-, 2.1.1.132), encoded by lmh:LMHCC_1455.
- Cobalt-precorrin 5B + S-Adenosyl-L-methionine <-> Cobalt-precorrin 6 + S-Adenosyl-homocysteine + H+ in the cytosol. S-Adenosyl-L-Methionine:Cobalt-Precorrin-5B (C1)-Methyltransferase (EC 2.1.1.195), encoded by pth:PTH_0951 or fpra:CG447_11805.
- UroporphyrinogenIII + 2 S-Adenosyl-L-methionine <-> 2 S-Adenosyl-homocysteine + H+ + Precorrin 2 in the cytosol. Uroporphyrinogen Methyltransferase (EC 2.1.1.107), encoded by lax:APT61_04690.
- Precorrin 2 + NAD <-> NADH + 2 H+ + Sirohydrochlorin in the cytosol. S-Adenosyl-L-methionine:uroporphyrin-III C-methyltransferase (EC 1.3.1.76), encoded by lax:APT61_04690.
- Co2+ + Sirohydrochlorin <-> Cobalt-precorrin 2 + 2 H+ in the cytosol. Anaerobic Cobalt Chelatase (EC 4.99.1.3), encoded by kal:KALB_1452.
- Fe2+ + Sirohydrochlorin <-> Siroheme + 2 H+ in the cytosol. Sirohydrochlorin Ferrochelatase (EC 4.99.1.4), encoded by lax:APT61_04690.
- Mg + Protoporphyrin + H2O + ATP <-> Mg-protoporphyrin IX + ADP + Phosphate + 3 H+ in the cytosol. Magnesium-protoporphyrin IX chelatase (EC 6.6.1.1), encoded by ssan:NX02_18490 or mka:MK0192.
- Mg-Protoporphyrin IX 13-monomethyl ester + H2O + A <-> 13(1)-Hydroxy-Mg-protoporphyrin IX 13-monomethyl ester + AH2 in the cytosol. rxn11665, encoded by cyj:Cyan7822_3999.
- 13(1)-Hydroxy-Mg-protoporphyrin IX 13-monomethyl ester + A <-> 13(1)-Oxo-Mg-protoporphyrin IX 13-monomethyl ester + AH2 in the cytosol. rxn11666, encoded by cyj:Cyan7822_3999.
- 13(1)-Oxo-Mg-protoporphyrin IX 13-monomethyl ester + A <-> Divinylprotochlorophyllide + AH2 in the cytosol. rxn11667, encoded by cyj:Cyan7822_3999.
- L-Glutamate1-semialdehyde <-> 5-Aminolevulinate in the cytosol. (S)-4-Amino-5-oxopentanoate 4,5-aminomutase (EC 5.4.3.8), encoded by ckp:ckrop_1905.
- Dimethylbenzimidazole + Nicotinate ribonucleotide <-> alpha-Ribazole 5'-phosphate + H+ + Niacin in the cytosol. CobT (EC 2.4.2.21), encoded by bpsa:BBU_1201.
- H2O + alpha-Ribazole 5'-phosphate -> alpha-Ribazole + Phosphate in the cytosol. alpha-ribazole 5-phosphate phosphatase (EC 3.1.3.73), encoded by cjk:jk0669.
- CoproporphyrinogenIII + 2 S-Adenosyl-L-methionine <-> ProtoporphyrinogenIX + 2 5'-Deoxyadenosine + 2 CO2 + 2 L-Methionine in the cytosol. Coproporphyrinogen-Iii:S-Adenosyl-L-Methionine Oxidoreductase(Decarboxylating) (EC 1.3.98.3, 1.3.99.22), encoded by sth:STH483.
- Adenosyl cobyrinate diamide + 4 H2O + 4 ATP + 4 L-Glutamine <-> Adenosylcobyric acid + 4 ADP + 4 Phosphate + 4 L-Glutamate + 4 H+ in the cytosol. adenosylcobyric acid synthase (glutamine-hydrolysing) (EC 6.3.5.10), encoded by dor:Desor_2793.
- tRNA-Glu + ATP + L-Glutamate <-> L-Glutamyl-tRNA-Glu + PPi + AMP + H+ in the cytosol. Glutamate--Trna Ligase (EC 6.1.1.17, 6.1.1.24), encoded by gva:HMPREF0424_0201 or bast:BAST_1520.